One subsystem of EMBL GEMs Syntrophaceticus schinkii Sp3, a genome-scale metabolic model of Syntrophaceticus schinkii Sp3: 4 reactions and 4 genes.
The model file names no subsystems; reactions are grouped by the subsystem or pathway that their identifiers have in BiGG, VMH, KEGG or MetaCyc, so a group may be only a fragment of its pathway.

reaction | equation | compartment | EC | gene rule | PMID
Glutamate Decarboxylase | L-Glutamate + H+ → 4-Aminobutanoate + CO2 | cytosol | 4.1.1.15 | WP_044664972.1 | -
Glutamate dehydrogenase  NAD | L-Glutamate + H2O + NAD+ → 2-Oxoglutarate + H+ + NADH + Ammonium | cytosol | 1.4.1.4 | WP_044664447.1 | -
Glutamate dehydrogenase (NADP) | L-Glutamate + H2O + NADP+ ⇌ 2-Oxoglutarate + H+ + NADPH + Ammonium | cytosol | 1.4.1.4 | WP_044664447.1 | -
Glutamate synthase (NADPH) | 2-Oxoglutarate + L-Glutamine + H+ + NADPH → 2 L-Glutamate + NADP+ | cytosol | 1.4.1.13 | WP_044664304.1 and WP_044666201.1 | -

Subsystem: Glutamate metabolism